Pentose phosphate pathway in Candidatus Bipolaricaulis sibiricus

Genome GCA_004102645.1 (Other_Bacteria); 4 of 8 orthologous groups present.

- Rpe, Ribulose-5-phosphate 3-epimerase (COG0036; EC 5.1.3.1): BIP78_1586 (QAA77350.1, 218 aa)
- RpiA, Ribose 5-phosphate isomerase A (COG0120; EC 5.3.1.6): BIP78_1540 (QAA77306.1, 230 aa)
- TktA, Transketolase (COG0021; EC 2.2.1.1): BIP78_1030 (QAA76796.1, 699 aa)
- TalB, Transaldolase (COG0176; EC 2.2.1.2): BIP78_0288 (QAA76054.1, 244 aa)
Not found in this genome: Zwf (COG0364), Pgl (COG0363), Gnd (COG0362), RpiB (COG0698)
